Ascorbate and aldarate metabolism in Holdemania filiformis (metagenomic species pangenome msp_1556)
Subsystem of Gut microbiome atlas model msp_1556, a genome-scale metabolic model of Holdemania filiformis (metagenomic species pangenome msp_1556). It holds 5 reactions.
The model file names no subsystems; reactions are grouped by the subsystem or pathway that their identifiers have in BiGG, VMH, KEGG or MetaCyc, so a group may be only a fragment of its pathway.

reaction | equation | compartment | EC | gene rule | PMID
rxn01989: D-Glucarate hydro-lyase | D-Glucarate → H2O + 5-Dehydro-4-deoxy-D-glucarate | cytosol | 4.2.1.40 | - | -
rxn01990: 5-Dehydro-4-deoxy-D-glucarate tartronate-semialdehyde-lyase | 5-Dehydro-4-deoxy-D-glucarate ⇌ Pyruvate + Tartronate semialdehyde | cytosol | 4.1.2.20 | - | -
rxn02346 | Pyruvate + Tartronate semialdehyde ⇌ 2-Dehydro-3-deoxy-D-glucarate | cytosol | 4.1.2.20 | - | -
rxn07486 | L-Ascorbate + H+ + Protein N-pros-phosphohistidine → Protein histidine + L-Ascorbate 6-phosphate | cytosol | 2.7.1.69 | - | -
rxn07845: D-glucarate hydro-lyase | D-Glucarate → H2O + 2-Dehydro-3-deoxy-D-glucarate | cytosol | 4.2.1.40 | - | -